# Lysine degradation - Paracoccus yeei
KEGG pathway pye00310
Organism: Paracoccus yeei (Prokaryotes > Bacteria > Alphaproteobacteria > Paracoccus)
The steps and any description are KEGG's general ones. This genome's genes are matched to them by orthology.
Class: Metabolism > Amino acid metabolism

Reactions:
5-Oxopentanoate <=> Glutarate. 5-Oxopentanoate + NAD+ + H2O <=> Glutarate + NADH + H+ (R02401, EC 1.2.1.20). Catalysed by succinate-semialdehyde dehydrogenase / glutarate-semialdehyde dehydrogenase: A6J80_21470, A6J80_12425, A6J80_02050, A6J80_12585.
Glutaryl-CoA => Crotonoyl-CoA. Glutaryl-CoA + Electron-transferring flavoprotein <=> Crotonoyl-CoA + Reduced electron-transferring flavoprotein + CO2 (R02488, EC 1.3.8.6). Catalysed by glutaryl-CoA dehydrogenase: A6J80_01935.
Crotonoyl-CoA => (S)-3-Hydroxybutanoyl-CoA. (S)-3-Hydroxybutanoyl-CoA <=> Crotonoyl-CoA + H2O (R03026, EC 4.2.1.17). Catalysed by 3-hydroxyacyl-CoA dehydrogenase / enoyl-CoA hydratase / 3-hydroxybutyryl-CoA epimerase: A6J80_04900.
(S)-3-Hydroxybutanoyl-CoA <=> Acetoacetyl-CoA. (S)-3-Hydroxybutanoyl-CoA + NAD+ <=> Acetoacetyl-CoA + NADH + H+ (R01975, EC 1.1.1.35). Catalysed by 3-hydroxyacyl-CoA dehydrogenase / enoyl-CoA hydratase / 3-hydroxybutyryl-CoA epimerase: A6J80_04900.
Acetoacetyl-CoA => Acetyl-CoA. 2 Acetyl-CoA <=> CoA + Acetoacetyl-CoA (R00238, EC 2.3.1.9). Catalysed by acetyl-CoA C-acetyltransferase: A6J80_00710, A6J80_09305, A6J80_01180, A6J80_04890, A6J80_07290.
D-Lysine <=> 6-Amino-2-oxohexanoate (R13034). Catalysed by D-lysine oxidase: A6J80_21820.
[Dihydrolipoyllysine-residue succinyltransferase] S-glutaryldihydrolipoyllysine => Glutaryl-CoA. Glutaryl-CoA + Enzyme N6-(dihydrolipoyl)lysine <=> CoA + [Dihydrolipoyllysine-residue succinyltransferase] S-glutaryldihydrolipoyllysine (R02571, EC 2.3.1.61). Catalysed by 2-oxoglutarate dehydrogenase E2 component (dihydrolipoamide succinyltransferase): A6J80_13255.
Enzyme N6-(dihydrolipoyl)lysine => Enzyme N6-(lipoyl)lysine. Enzyme N6-(dihydrolipoyl)lysine + NAD+ <=> Enzyme N6-(lipoyl)lysine + NADH + H+ (R07618, EC 1.8.1.4). Catalysed by dihydrolipoyl dehydrogenase: lpdA (A6J80_13240), lpdA (A6J80_14910).
L-Lysine <=> (3S)-3,6-Diaminohexanoate (R00461, EC 5.4.3.2). Catalysed by lysine 2,3-aminomutase: A6J80_03925.
(S)-5-Amino-3-oxohexanoic acid => Acetoacetate + L-3-Aminobutyryl-CoA. (S)-5-Amino-3-oxohexanoic acid + Acetyl-CoA <=> L-3-Aminobutyryl-CoA + Acetoacetate (R10564, EC 2.3.1.247). Catalysed by 3-keto-5-aminohexanoate cleavage enzyme: A6J80_00515.
L-Lysine => N6-(L-1,3-Dicarboxypropyl)-L-lysine. N6-(L-1,3-Dicarboxypropyl)-L-lysine + NAD+ + H2O <=> L-Lysine + 2-Oxoglutarate + NADH + H+ (R00715, EC 1.5.1.7). Catalysed by saccharopine dehydrogenase (NAD+, L-lysine forming): A6J80_08360.
D-Lysine <=> 6-Amino-2-oxohexanoate. D-Lysine + 2-Oxo acid <=> 6-Amino-2-oxohexanoate + D-Amino acid (R02851, EC 2.6.1.21). Catalysed by D-alanine transaminase: A6J80_19725, A6J80_07840.
4-Trimethylammoniobutanal => 4-Trimethylammoniobutanoate. 4-Trimethylammoniobutanal + NAD+ + H2O <=> 4-Trimethylammoniobutanoate + NADH + H+ (R03283, EC 1.2.1.3). Catalysed by aldehyde dehydrogenase (NAD+): A6J80_12780, A6J80_10045.
